L-arginine biosynthesis in Chryseobacterium artocarpi

Class: Amino-acid biosynthesis. Proteins placed by automatic annotation (unreviewed entries).

Sub-pathway: N(2)-acetyl-L-ornithine from L-glutamate
Step 2 of 4: acetylglutamate kinase (EC 2.7.2.8). Genes: argB (BBI01_06405, A0A1B8ZXK8)
  N-acetyl-L-glutamate + ATP = N-acetyl-L-glutamyl 5-phosphate + ADP [RHEA:14629]
Step 3 of 4: N-acetyl-gamma-glutamyl-phosphate reductase (EC 1.2.1.38). Genes: argC (BBI01_06390, A0A1B8ZXK7)
  N-acetyl-L-glutamate 5-semialdehyde + phosphate + NADP(+) = N-acetyl-L-glutamyl 5-phosphate + NADPH + H(+) [RHEA:21588]

Sub-pathway: carbamoyl phosphate from bicarbonate
Step 1 of 1: carbamoyl-phosphate synthase (glutamine-hydrolyzing) (EC 6.3.5.5). Genes: carA (BBI01_06430, A0A1B8ZXJ2)
  hydrogencarbonate + L-glutamine + 2 ATP + H2O = carbamoyl phosphate + L-glutamate + 2 ADP + phosphate + 2 H(+) [RHEA:18633]
  L-glutamine + H2O = L-glutamate + NH4(+) [RHEA:15889]
Step 1 of 1: carbamoyl-phosphate synthase (glutamine-hydrolyzing) (EC 6.3.5.5); carbamoyl-phosphate synthase (ammonia) (EC 6.3.4.16). Genes: carB (BBI01_06440, A0A1B8ZXL3)
  hydrogencarbonate + L-glutamine + 2 ATP + H2O = carbamoyl phosphate + L-glutamate + 2 ADP + phosphate + 2 H(+) [RHEA:18633]
  hydrogencarbonate + NH4(+) + 2 ATP = carbamoyl phosphate + 2 ADP + phosphate + 2 H(+) [RHEA:18029]

Sub-pathway: L-arginine from L-ornithine and carbamoyl phosphate
Step 3 of 3: argininosuccinate lyase (EC 4.3.2.1). Genes: argH (BBI01_06415, A0A1B8ZXP4)
  2-(N(omega)-L-arginino)succinate = fumarate + L-arginine [RHEA:24020]

Not placed at a step:
Member: N-succinylornithine carbamoyltransferase (EC 2.1.3.11). Genes: argF' (BBI01_06400, A0A1B8ZXK0)
  N(2)-succinyl-L-ornithine + carbamoyl phosphate = N(2)-succinyl-L-citrulline + phosphate + H(+) [RHEA:25884]
Other members. Genes: BBI01_06385 (A0A1B8ZXJ4)
